N(7)-methylguanine-tRNA biosynthesis in Saltatorellus ferox

Class: tRNA modification. Proteins placed by automatic annotation (unreviewed entries).

Member: tRNA (guanine(46)-N(7))-methyltransferase (EC 2.1.1.33). Genes: trmB (Poly30_04150, A0A518ELJ2)
  guanosine(46) in tRNA + S-adenosyl-L-methionine = N(7)-methylguanosine(46) in tRNA + S-adenosyl-L-homocysteine [RHEA:42708]
